Organism: Marinobacter lutaoensis. Proteins placed by automatic annotation (unreviewed entries).

Sub-pathway: D-ribose 5-phosphate from D-ribulose 5-phosphate (non-oxidative stage)
Step 1 of 1: ribose-5-phosphate isomerase (EC 5.3.1.6). Genes: rpiA (BTO32_12005, A0A1V2DSC2)
  aldehydo-D-ribose 5-phosphate = D-ribulose 5-phosphate [RHEA:14657]

Sub-pathway: D-glyceraldehyde 3-phosphate and beta-D-fructose 6-phosphate from D-ribose 5-phosphate and D-xylulose 5-phosphate (non-oxidative stage)
Step 2 of 3: transaldolase (EC 2.2.1.2). Genes: tal (BTO32_04835, A0A1V2DUJ7), tal (BTO32_01625, A0A1V2DX20)
  D-sedoheptulose 7-phosphate + D-glyceraldehyde 3-phosphate = D-erythrose 4-phosphate + beta-D-fructose 6-phosphate [RHEA:17053]

Sub-pathway: D-ribulose 5-phosphate from D-glucose 6-phosphate (oxidative stage)
Step 1 of 3: glucose-6-phosphate dehydrogenase (NADP(+)) (EC 1.1.1.49); glucose-6-phosphate dehydrogenase [NAD(P)(+)] (EC 1.1.1.363). Genes: zwf (BTO32_10110, A0A1V2DR04), zwf (BTO32_02100, A0A1V2DXQ0)
  D-glucose 6-phosphate + NADP(+) = 6-phospho-D-glucono-1,5-lactone + NADPH + H(+) [RHEA:15841]
Step 2 of 3: 6-phosphogluconolactonase (EC 3.1.1.31). Genes: pgl (BTO32_02105, A0A1V2DXY1)
  6-phospho-D-glucono-1,5-lactone + H2O = 6-phospho-D-gluconate + H(+) [RHEA:12556]

Pathway: pentose phosphate pathway (carbohydrate degradation) in Marinobacter lutaoensis.
